Organism: Flavobacterium hydrophilum. Proteins placed by automatic annotation (unreviewed entries).

Sub-pathway: protoheme from protoporphyrin-IX
Step 1 of 1: protoporphyrin ferrochelatase (EC 4.98.1.1); coproporphyrin ferrochelatase (EC 4.99.1.9). Genes: hemH (DMB68_13155, A0A2V4C3C6)
  heme b + 2 H(+) = protoporphyrin IX + Fe(2+) [RHEA:22584]
  Fe-coproporphyrin III + 2 H(+) = coproporphyrin III + Fe(2+) [RHEA:49572]

Pathway: protoheme biosynthesis (porphyrin-containing compound metabolism) in Flavobacterium hydrophilum.
